Organism: Plasmodium falciparum

Inferred computationally, by protein orthology, from the curated human pathway; names of forms and residue numbers follow that pathway's proteins.

Steps:

Reaction 1: Mitochondrial recruitment of Drp1
Reaction: DYN2 [cytosol] -> DYN2 [mitochondrial outer membrane]
References, PMID: 12668660

Members (sub-pathways included) (2): DYN2, PF3D7_1202900

These steps make up the pathway: Apoptotic execution phase
Reactome R-PFA-75153; GO: execution phase of apoptosis (GO:0097194)

Parent pathway: Apoptosis
Sub-pathways:
- Apoptosis induced DNA fragmentation

References, PMID: 12655297